A KEGG organism pathway
Organism: Etheostoma spectabile (orangethroat darter) (Eukaryotes > Animals > Fishes > other Teleostei)
Genes are placed on KEGG's reference pathway by orthology. The organism may not use every step.

Interactions and regulation (reference wiring, genes placed by orthology):
Key: -> activation, -| inhibition, => induced expression, =| repressed expression, --- binding, -+- dissociation, ..> indirect effect, -/- lost interaction, ... state change.
bmp16 group (bmp16, admp, bmp2b, bmp4, bmp6, 116685679 [BMP2]) -> bmpr1ba group (bmpr1ba, bmpr1bb, acvr1l, acvr1)
bmpr1ba group -> smad1/smad5/smad9 (phosphorylation)
bmpr1ba group --- bmpr2 group (bmpr2, acvr2ab, 116686627 [BMPR2], 116679314 [ACVR2A]); neo1a
inhbb/116684807 [INHBB]/116688251 [INHBB] -> bmpr1ba group
the complex of smad4/smad10a/smad4a + smad1/smad5/smad9 => hamp
the complex of Fe3+ + tfa -> tfr1b/tfr1a
tfr1b/tfr1a -> tfr2
Fe3+ --- tfa
rgma/rgmd/rgmb --- bmpr1ba group
smad1/smad5/smad9 -> smad4/smad10a/smad4a
grem1b/grem2a/grem1a -| admp group (bmp16, admp, bmp2b, bmp4, bmp5, bmp6, bmp7b, bmp8a, gdf6a, gdf6b, amh, 116685679 [BMP2], 116687612 [BMP7])
admp group -> bmpr2/116686627 [BMPR2]
nbl1 -| admp group
chrd -| admp group
bmp2b group (bmp16, admp, bmp2b, bmp4, 116685679 [BMP2]) -> bmpr1ba group
nog2/nog1 -| admp group
bambia -| bmpr1ba group
the complex of smad4/smad10a/smad4a + smad1/smad5/smad9 => id1 group (id1, id2a, id3, id4)
mapk1/mapk3 -| smad1/smad5/smad9; smad2 group (smad2, smad3b, 116689665 [SMAD2], 116704516 [SMAD3])
smad2 group -> smad4/smad10a/smad4a
tmem53/116672775 [TMEM53]/si:dkey-5i3.5 -| smad1/smad5/smad9
lemd3 -| smad1/smad5/smad9; smad2 group
thbs1a/thbs1b -| ltbp1
ltbp1 -| tgfb1a group (tgfb1a, tgfb5, tgfb2, tgfb3, 116706222 [TGFB3])
tgfb1a group -> tgfbr2a/116686746 [TGFBR2]
tgfbr2a/116686746 [TGFBR2] -> rhoca group (rhoca, rhoaa, rhoab, 116687703 [RHOA], 116692455 [RHOA]); ppp2r1bb group (ppp2r1bb, ppp2cb, ppp2cab, 116697222 [PPP2C])
ppp2r1bb group -> rps6kb1b/rps6kb1a/116694798 [RPS6KB] (dephosphorylation)
rhoca group -> rock1
dcn -| tgfb1a group
116702065 [TNF] -> smad6b/smad7/116703887 [SMAD6] (indirect effect)
smad6b/smad7/116703887 [SMAD6] -| smad2 group; smad1/smad5/smad9
smad6b/smad7/116703887 [SMAD6] --- smurf2/smurf1/116702370 [SMURF]
smurf2/smurf1/116702370 [SMURF] -| the complex of tgfbr2a/116686746 [TGFBR2] + tgfbr1b
bambia -| tgfbr1b
tgfbr1b -> smad2 group (phosphorylation)
zfyve9b group (zfyve9b, zfyve9a, 116686196 [MADHIP], 116704718 [MADHIP]) -+- smad2 group
the complex of smad4/smad10a/smad4a + smad2 group -> the complex of tfdp1a + e2f5/116692844 [E2F4_5] + rbl1
the complex of tfdp1a + e2f5/116692844 [E2F4_5] + rbl1 =| myca
myca -| cdkn2
the complex of skp1 + cul1 + rbx1 -| smad2 group
skib/ski --- the complex of ncor1 + skila + 116670042 [HDAC1_2]/116701444 [HDAC1_2] + sin3aa/116692858 [SIN3A]
the complex of skib/ski + ncor1 + skila + 116670042 [HDAC1_2]/116701444 [HDAC1_2] + sin3aa/116692858 [SIN3A] -| smad4/smad10a/smad4a
fmoda/fmodb -| tgfb1a group
emp3a/116692408 [EMP3] --- tgfbr2a/116686746 [TGFBR2]
lrrc32/nrros/116697147 [LRRC32] -> tgfb1a group (binding/association)
tgif1/tgif2 -| smad2 group
the complex of sp1 + ep300a group (ep300a, crebbpb, ep300b, crebbpa) => cdkn2
fsta -| inhbab group (inhbab, inhbb, 116684807 [INHBB], 116688251 [INHBB])
inhbab group -> acvr2ab/acvr2ba/116679314 [ACVR2A]
inhbab group -| tgfb1a group; ndr2/ndr1/116689330 [NODAL]
ndr2/ndr1/116689330 [NODAL] -> acvr2ab/acvr2ba/116679314 [ACVR2A]
lft1 -| tgfb1a group; ndr2/ndr1/116689330 [NODAL]
bambia -| acvr1l group (acvr1l, acvr1, acvr1ba, 116688382 [ACVR1B])
acvr1l group -> smad2 group (phosphorylation)
acvr1ba/acvr1c/116688382 [ACVR1B] -> smad2 group (phosphorylation)
the complex of smad4/smad10a/smad4a + smad2 group => pitx2

Genes:
id3 (116669631): DNA-binding protein inhibitor ID-3 [K17694]
bmp4 (116669659): bone morphogenetic protein 4 [K04662]
acvr1l (116669948): activin receptor type-1-like [K04675; EC 2.7.11.30]
grem1b (116669991): gremlin [K23318]
116670042: histone deacetylase 1 isoform X1 [K06067; EC 3.5.1.98]
tgfb3 (116670053): transforming growth factor beta-3 proprotein [K13377]
thbs1a (116670144): thrombospondin-1 [K16857]
id2a (116670407): DNA-binding protein inhibitor ID-2 [K17693]
ndr2 (116670805): nodal homolog [K04666]
ep300a (116671068): histone acetyltransferase p300-like isoform X1 [K04498; EC 2.3.1.48]
nog2 (116671632): noggin [K04658]
tfr1b (116671948): transferrin receptor protein 1-like [K06503]
nrros (116672083): transforming growth factor beta activator LRRC33 [K26317]
bmp6 (116672180): bone morphogenetic protein 6 [K16620]
tgfbr1b (116672244): TGF-beta receptor type-1-like [K04674; EC 2.7.11.30]
bambia (116672247): BMP and activin membrane-bound inhibitor homolog [K10162]
tgif1 (116672366): homeobox protein AKR-like [K19383]
myca (116672376): myc proto-oncogene protein isoform X1 [K04377]
dcn (116672771): decorin [K04660]
116672775: transmembrane protein 53 [K28359]
lemd3 (116673395): inner nuclear membrane protein Man1 [K19410]
rps6kb1b (116673415): ribosomal protein S6 kinase beta-1-like [K04688; EC 2.7.11.1]
bmpr2 (116673984): bone morphogenetic protein receptor type-2 isoform X1 [K04671; EC 2.7.11.30]
acvr2ab (116674031): activin receptor type-2A isoform X1 [K04670; EC 2.7.11.30]
inhbab (116678167): inhibin beta A chain [K04667]
cul1 (116679238): cullin-1 [K03347]
116679314: activin receptor type-2A-like [K04670; EC 2.7.11.30]
tgfb1a (116682862): transforming growth factor beta-1 [K13375]
bmp16 (116684384): bone morphogenetic protein 2 [K21283]
116684807: inhibin beta B chain [K22687]
chrd (116685237): chordin [K04657]
116685679: bone morphogenetic protein 2 [K21283]
smad5 (116685942): mothers against decapentaplegic homolog 5 [K16790]
116686196: MAD, mothers against decapentaplegic interacting protein [K04679]
116686627: bone morphogenetic protein receptor type-2-like [K04671; EC 2.7.11.30]
116686746: TGF-beta receptor type-2-like [K04388; EC 2.7.11.30]
ppp2r1bb (116687132): serine/threonine-protein phosphatase 2A 65 kDa regulatory subunit A beta isoform [K03456]
116687612: bone morphogenetic protein 7 [K16621]
nbl1 (116687700): neuroblastoma suppressor of tumorigenicity 1 [K19558]
116687703: rho-related GTP-binding protein RhoA-B [K04513]
skib (116687827): Ski oncogene [K26503]
tgif2 (116688059): flocculation protein FLO11-like [K19553]
id1 (116688212): LOW QUALITY PROTEIN: DNA-binding protein inhibitor ID-1-like [K04680]
116688251: inhibin beta B chain [K22687]
rhoca (116688259): rho-related GTP-binding protein RhoA-D isoform X1 [K04513]
thsd4 (116688275): thrombospondin type-1 domain-containing protein 4 isoform X1 [K23377]
116688382: activin receptor type-1B-like [K13567; EC 2.7.11.30]
tfr2 (116688486): transferrin receptor protein 2 isoform X1 [K23910]
fmoda (116688496): fibromodulin-like [K08121]
rbl1 (116688577): LOW QUALITY PROTEIN: retinoblastoma-like protein 1 [K04681]
sp1 (116688600): transcription factor Sp1 isoform X1 [K04684]
emp3a (116688626): epithelial membrane protein 3 [K26257]
bmpr1ba (116688836): bone morphogenetic protein receptor type-1B isoform X1 [K13578; EC 2.7.11.30]
smad4 (116688903): mothers against decapentaplegic homolog 4 [K04501]
rgmb (116689254): RGM domain family member B [K06847]
116689330: nodal [K04666]
fsta (116689478): follistatin isoform X1 [K04661]
116689665: mothers against decapentaplegic homolog 2 [K04500]
ppp2cb (116689965): serine/threonine-protein phosphatase 2A catalytic subunit beta isoform [K04382; EC 3.1.3.16]
mapk1 (116690322): mitogen-activated protein kinase 1 [K04371; EC 2.7.11.24]
gdf6a (116690917): growth differentiation factor 6 [K20012]
id4 (116691413): DNA-binding protein inhibitor ID-4-like isoform X1 [K17695]
hamp (116691696): hepcidin [K23106]
rhoaa (116691940): rho-related GTP-binding protein RhoA-C [K04513]
rhoab (116692018): rho-related GTP-binding protein RhoA-B-like [K04513]
bmp7b (116692199): bone morphogenetic protein 7 [K16621]
116692408: epithelial membrane protein 3 [K26257]
116692455: rho-related GTP-binding protein RhoA-C-like isoform X1 [K04513]
ski (116692468): ski oncogene [K26503]
116692844: transcription factor E2F4-like [K04682]
116692858: paired amphipathic helix protein Sin3a [K11644]
acvr1ba (116692908): activin receptor type-1B-like [K13567; EC 2.7.11.30]
fmodb (116693175): fibromodulin-like [K08121]
neo1a (116693934): neogenin isoform X1 [K06766]
smad3b (116694001): mothers against decapentaplegic homolog 3 isoform X1 [K23605]
sin3aa (116694526): paired amphipathic helix protein Sin3a isoform X1 [K11644]
rgma (116694672): repulsive guidance molecule A [K23096]
si:dkey-5i3.5 (116694711): transmembrane protein 53 [K28359]
smad6b (116694771): mothers against decapentaplegic homolog 6 [K04677]
116694798: ribosomal protein S6 kinase beta-2-like [K04688; EC 2.7.11.1]
amh (116695109): muellerian-inhibiting factor [K04665]
rgmd (116695837): repulsive guidance molecule A [K23096]
zfyve9b (116695846): MAD, mothers against decapentaplegic interacting protein [K04679]
pitx2 (116696525): pituitary homeobox 2 isoform X1 [K04686]
tgfb5 (116697037): transforming growth factor beta-2 [K13376]
116697147: transforming growth factor beta activator LRRC32 [K26316]
116697222: serine/threonine-protein phosphatase 2A catalytic subunit alpha isoform-like [K04382; EC 3.1.3.16]
tfdp1a (116697763): transcription factor Dp-1 [K04683]
cdkn2 (116697841): cyclin-dependent kinase 4 inhibitor B [K04685]
inhbb (116697846): inhibin beta B chain [K22687]
acvr1 (116698044): activin receptor type-1 isoform X1 [K04675; EC 2.7.11.30]
acvr1c (116698209): activin receptor type-1C [K13568; EC 2.7.11.30]
rock1 (116698610): rho-associated protein kinase 1 [K04514; EC 2.7.11.39]
tfa (116698627): serotransferrin-like [K14736]
skila (116698706): ski-like protein [K18499]
acvr2ba (116698894): activin receptor type-2B [K13596; EC 2.7.11.30]
zfyve9a (116699000): zinc finger FYVE domain-containing protein 9 isoform X1 [K04679]
tfr1a (116699220): transferrin receptor protein 1 isoform X1 [K06503]
e2f5 (116699256): transcription factor E2F5 [K04682]
tgfb2 (116699436): transforming growth factor beta-2 proprotein [K13376]
admp (116699500): bone morphogenetic protein 2 [K21283]
tmem53 (116699521): transmembrane protein 53 [K28359]
smurf2 (116700034): E3 ubiquitin-protein ligase SMURF2 [K04678; EC 2.3.2.26]
lrrc32 (116700075): transforming growth factor beta activator LRRC32 [K26316]
ppp2cab (116700179): serine/threonine-protein phosphatase 2A catalytic subunit alpha isoform [K04382; EC 3.1.3.16]
skp1 (116700182): LOW QUALITY PROTEIN: S-phase kinase-associated protein 1 [K03094]
ncor1 (116700543): nuclear receptor corepressor 1 isoform X1 [K04650]
rps6kb1a (116700771): ribosomal protein S6 kinase beta-1-like isoform X1 [K04688; EC 2.7.11.1]
smad9 (116701150): mothers against decapentaplegic homolog 9 [K16791]
116701444: probable histone deacetylase 1-B [K06067; EC 3.5.1.98]
fbn1 (116701460): fibrillin-1 isoform X1 [K06825]
tgfbr2a (116701720): TGF-beta receptor type-2-like isoform X1 [K04388; EC 2.7.11.30]
adamtsl7 (116701760): thrombospondin type-1 domain-containing protein 4-like isoform X1 [K23377]
bmp8a (116701883): bone morphogenetic protein 8A [K16622]
gdf6b (116702061): growth differentiation factor 6 [K20012]
116702065: tumor necrosis factor superfamily, member 2 [K03156]
smad10a (116702155): mothers against decapentaplegic homolog 4 [K04501]
116702370: E3 ubiquitin-protein ligase SMURF2-like isoform X1 [K04678; EC 2.3.2.26]
crebbpb (116702633): CREB-binding protein isoform X1 [K04498; EC 2.3.1.48]
ep300b (116702788): histone acetyltransferase p300-like isoform X1 [K04498; EC 2.3.1.48]
rbx1 (116702801): E3 ubiquitin-protein ligase RBX1 [K03868; EC 2.3.2.32]
smurf1 (116703057): E3 ubiquitin-protein ligase SMURF1 isoform X1 [K04678; EC 2.3.2.26]
nog1 (116703058): noggin [K04658]
mapk3 (116703753): mitogen-activated protein kinase 1-like [K04371; EC 2.7.11.24]
116703887: mothers against decapentaplegic homolog 6 [K04677]
ndr1 (116703981): nodal [K04666]
smad4a (116704114): mothers against decapentaplegic homolog 4 [K04501]
smad2 (116704321): mothers against decapentaplegic homolog 2 isoform X1 [K04500]
smad7 (116704443): mothers against decapentaplegic homolog 7 [K19631]
116704516: mothers against decapentaplegic homolog 3 [K23605]
smad1 (116704571): mothers against decapentaplegic homolog 1 isoform X1 [K04676]
116704718: MAD, mothers against decapentaplegic interacting protein [K04679]
bmpr1bb (116704769): bone morphogenetic protein receptor type-1B-like isoform X1 [K13578; EC 2.7.11.30]
grem2a (116705058): gremlin-2 [K23318]
bmp5 (116705204): bone morphogenetic protein 5 [K04663]
ltbp1 (116705501): latent-transforming growth factor beta-binding protein 1-like [K19559]
grem1a (116705932): gremlin-1 [K23318]
thbs1b (116706057): thrombospondin-1-like [K16857]
lft1 (116706180): left-right determination factor [K04668]
116706222: transforming growth factor beta-3 [K13377]
bmp2b (116706254): bone morphogenetic protein 2 [K21283]
crebbpa (116706615): CREB-binding protein-like isoform X1 [K04498; EC 2.3.1.48]

Compounds on the reference map, across all species:
Fe3+

Name of this pathway: TGF-beta signaling pathway - Etheostoma spectabile (orangethroat darter)
KEGG pathway esp04350
Class: Environmental Information Processing > Signal transduction

The transforming growth factor-beta (TGF-beta) family members, which include TGF-betas, activins and bone morphogenetic proteins (BMPs), are structurally related secreted cytokines found in species ranging from worms and insects to mammals. A wide spectrum of cellular functions such as proliferation, apoptosis, differentiation and migration are regulated by TGF-beta family members. TGF-beta family member binds to the Type II receptor and recruits Type I, whereby Type II receptor phosphorylates and activates Type I. The Type I receptor, in turn, phosphorylates receptor-activated Smads ( R-Smads: Smad1, Smad2, Smad3, Smad5, and Smad8). Once phosphorylated, R-Smads associate with the co-mediator Smad, Smad4, and the heteromeric complex then translocates into the nucleus. In the nucleus, Smad complexes activate specific genes through cooperative interactions with other DNA-binding and coactivator (or co-repressor) proteins.

Related pathways:
MAPK signaling pathway; Cell cycle; Ubiquitin mediated proteolysis; Apoptosis
